# RNA degradation - Legionella spiritensis
KEGG pathway lss03018
Organism: Legionella spiritensis (Prokaryotes > Bacteria > other Gammaproteobacteria > Legionella)
Derived from the reference map by orthology, which does not show that the pathway is active here.
Class: Genetic Information Processing > Folding, sorting and degradation

[Genes]
rppH (NCTC12082_02142): (di)nucleoside polyphosphate hydrolase [K08311; EC 3.6.1.-]
rne (NCTC12082_02813): ribonuclease E [K08300; EC 3.1.26.12]
eno (NCTC12082_01461): enolase [K01689; EC 4.2.1.11]
pnp (NCTC12082_01825): polyribonucleotide nucleotidyltransferase [K00962; EC 2.7.7.8]
rhlE_1 (NCTC12082_01348): ATP-dependent RNA helicase RhlE [K11927; EC 5.6.2.7]
vacB (NCTC12082_01960): Exoribonuclease R [K12573; EC 3.1.13.1]
deaD (NCTC12082_01197): ATP-dependent RNA helicase DeaD [K05592; EC 5.6.2.7]
recQ (NCTC12082_00310): ATP-dependent DNA helicase [K03654; EC 5.6.2.4]
rho (NCTC12082_01983): transcription termination factor Rho [K03628]
dnaK (NCTC12082_02756): molecular chaperone DnaK [K04043]
htpB (NCTC12082_02914): molecular chaperone GroEL [K04077; EC 5.6.1.7]
hfq (NCTC12082_02037): hfq host factor-I protein for bacteriophage Q beta replication [K03666]
ppk (NCTC12082_02282): polyphosphate kinase [K00937; EC 2.7.4.1]
pcnB (NCTC12082_00617): poly(A) polymerase [K00970; EC 2.7.7.19]
